IMP biosynthesis via de novo pathway in Rhodobacter viridis

Class: Purine metabolism. Proteins placed by automatic annotation (unreviewed entries).

Sub-pathway: IMP from 5-formamido-1-(5-phospho-D-ribosyl)imidazole-4-carboxamide
Step 1 of 1: IMP cyclohydrolase (EC 3.5.4.10); phosphoribosylaminoimidazolecarboxamide formyltransferase (EC 2.1.2.3). Genes: purH (C8J30_10220, A0A318U180)
  IMP + H2O = 5-formamido-1-(5-phospho-D-ribosyl)imidazole-4-carboxamide [RHEA:18445]
  (6R)-10-formyltetrahydrofolate + 5-amino-1-(5-phospho-beta-D-ribosyl)imidazole-4-carboxamide = 5-formamido-1-(5-phospho-D-ribosyl)imidazole-4-carboxamide + (6S)-5,6,7,8-tetrahydrofolate [RHEA:22192]

Sub-pathway: N(1)-(5-phospho-D-ribosyl)glycinamide from 5-phospho-alpha-D-ribose 1-diphosphate
Step 1 of 2: amidophosphoribosyltransferase (EC 2.4.2.14). Genes: purF (C8J30_101221, A0A318U2Z5)
  5-phospho-beta-D-ribosylamine + L-glutamate + diphosphate = 5-phospho-alpha-D-ribose 1-diphosphate + L-glutamine + H2O [RHEA:14905]
Step 2 of 2: phosphoribosylamine--glycine ligase (EC 6.3.4.13). Genes: purD (C8J30_1058, A0A318U3Q9)
  5-phospho-beta-D-ribosylamine + glycine + ATP = N(1)-(5-phospho-beta-D-ribosyl)glycinamide + ADP + phosphate + H(+) [RHEA:17453]

Sub-pathway: N(2)-formyl-N(1)-(5-phospho-D-ribosyl)glycinamide from N(1)-(5-phospho-D-ribosyl)glycinamide (10-formyl THF route)
Step 1 of 1: phosphoribosylglycinamide formyltransferase 1 (EC 2.1.2.2). Genes: purN (C8J30_111106, A0A318TYH4)
  N(1)-(5-phospho-beta-D-ribosyl)glycinamide + (6R)-10-formyltetrahydrofolate = N(2)-formyl-N(1)-(5-phospho-beta-D-ribosyl)glycinamide + (6S)-5,6,7,8-tetrahydrofolate + H(+) [RHEA:15053]

Sub-pathway: 5-amino-1-(5-phospho-D-ribosyl)imidazole from N(2)-formyl-N(1)-(5-phospho-D-ribosyl)glycinamide
Step 1 of 2: phosphoribosylformylglycinamidine synthase (EC 6.3.5.3). Genes: purL (C8J30_103328, A0A318U139), purS (C8J30_10677, A0A318U1A2)
  N(2)-formyl-N(1)-(5-phospho-beta-D-ribosyl)glycinamide + L-glutamine + ATP + H2O = 2-formamido-N(1)-(5-O-phospho-beta-D-ribosyl)acetamidine + L-glutamate + ADP + phosphate + H(+) [RHEA:17129]
Step 1 of 2: phosphoribosylformylglycinamidine synthase (EC 6.3.5.3); glutaminase (EC 3.5.1.2). Genes: purQ (C8J30_10676, A0A318UCD4)
  N(2)-formyl-N(1)-(5-phospho-beta-D-ribosyl)glycinamide + L-glutamine + ATP + H2O = 2-formamido-N(1)-(5-O-phospho-beta-D-ribosyl)acetamidine + L-glutamate + ADP + phosphate + H(+) [RHEA:17129]
  L-glutamine + H2O = L-glutamate + NH4(+) [RHEA:15889]
Step 2 of 2: phosphoribosylformylglycinamidine cyclo-ligase (EC 6.3.3.1). Genes: purM (C8J30_111105, A0A318TVC9)
  2-formamido-N(1)-(5-O-phospho-beta-D-ribosyl)acetamidine + ATP = 5-amino-1-(5-phospho-beta-D-ribosyl)imidazole + ADP + phosphate + H(+) [RHEA:23032]

Sub-pathway: 5-amino-1-(5-phospho-D-ribosyl)imidazole-4-carboxylate from 5-amino-1-(5-phospho-D-ribosyl)imidazole (N5-CAIR route)
Step 1 of 2: 5-(carboxyamino)imidazole ribonucleotide synthase (EC 6.3.4.18). Genes: purK (C8J30_110104, A0A318TWE2)
  5-amino-1-(5-phospho-beta-D-ribosyl)imidazole + hydrogencarbonate + ATP = 5-carboxyamino-1-(5-phospho-D-ribosyl)imidazole + ADP + phosphate + 2 H(+) [RHEA:19317]
Step 2 of 2: 5-(carboxyamino)imidazole ribonucleotide mutase (EC 5.4.99.18). Genes: purE (C8J30_110103, A0A318TZD0)
  5-carboxyamino-1-(5-phospho-D-ribosyl)imidazole + H(+) = 5-amino-1-(5-phospho-D-ribosyl)imidazole-4-carboxylate [RHEA:13193]

Sub-pathway: 5-amino-1-(5-phospho-D-ribosyl)imidazole-4-carboxamide from 5-amino-1-(5-phospho-D-ribosyl)imidazole-4-carboxylate
Step 1 of 2: phosphoribosylaminoimidazolesuccinocarboxamide synthase (EC 6.3.2.6). Genes: purC (C8J30_10680, A0A318TZU5)
  5-amino-1-(5-phospho-D-ribosyl)imidazole-4-carboxylate + L-aspartate + ATP = (2S)-2-[5-amino-1-(5-phospho-beta-D-ribosyl)imidazole-4-carboxamido]succinate + ADP + phosphate + 2 H(+) [RHEA:22628]
Step 2 of 2: adenylosuccinate lyase (EC 4.3.2.2). Genes: C8J30_10664 (A0A318U1L4)
  N(6)-(1,2-dicarboxyethyl)-AMP = fumarate + AMP [RHEA:16853]
  (2S)-2-[5-amino-1-(5-phospho-beta-D-ribosyl)imidazole-4-carboxamido]succinate = 5-amino-1-(5-phospho-beta-D-ribosyl)imidazole-4-carboxamide + fumarate [RHEA:23920]

Sub-pathway: formate from 10-formyl-5,6,7,8-tetrahydrofolate
Step 1 of 1: formyltetrahydrofolate deformylase (EC 3.5.1.10). Genes: purU (C8J30_10520, A0A318U1N3)
  (6R)-10-formyltetrahydrofolate + H2O = (6S)-5,6,7,8-tetrahydrofolate + formate + H(+) [RHEA:19833]
